Organism: Pediococcus pentosaceus ATCC 25745. Proteins placed by automatic annotation (unreviewed entries).

Sub-pathway: FAD from FMN
Step 1 of 1: FAD synthase (EC 2.7.7.2); riboflavin kinase (EC 2.7.1.26). Genes: PEPE_0893 (Q03FS0)
  FMN + ATP + H(+) = FAD + diphosphate [RHEA:17237]
  riboflavin + ATP = FMN + ADP + H(+) [RHEA:14357]

Pathway: FAD biosynthesis (cofactor biosynthesis) in Pediococcus pentosaceus ATCC 25745.
